Organism: Aspergillus sclerotiicarbonarius CBS 121057. Proteins placed by automatic annotation (unreviewed entries).

Sub-pathway: 2-dehydro-3-deoxy-D-gluconate from pectin
Step 1 of 5: pectinesterase (EC 3.1.1.11). Genes: BO78DRAFT_231300 (A0A319DW53), BO78DRAFT_327410 (A0A319ECF7)
  [(1->4)-alpha-D-galacturonosyl methyl ester](n) + n H2O = [(1->4)-alpha-D-galacturonosyl](n) + n methanol + n H(+) [RHEA:22380]

Not placed at a step:
Other members. Genes: BO78DRAFT_230415 (A0A319DWH9)

Pathway: pectin degradation (glycan metabolism) in Aspergillus sclerotiicarbonarius CBS 121057.
